A KEGG organism pathway
Organism: Candidatus Nitrosopumilus koreensis (Prokaryotes > Archaea > Nitrososphaerota > Nitrosopumilus)
Derived from the reference map by orthology, which does not show that the pathway is active here.

[Reactions]
* Glutathione => Cys-Gly + L-Glutamate. Glutathione + H2O <=> Cys-Gly + L-Glutamate (R00494, EC 3.4.19.13). Catalysed by gamma-glutamyltranspeptidase / glutathione hydrolase: NKOR_07600.
* Cys-Gly => Glycine + L-Cysteine. Cys-Gly + H2O <=> L-Cysteine + Glycine (R00899, EC 3.4.11.1). Catalysed by leucyl aminopeptidase: NKOR_01325.
* Glutathione + L-Amino acid => (5-L-Glutamyl)-L-amino acid + Cys-Gly. Glutathione + L-Amino acid <=> Cys-Gly + (5-L-Glutamyl)-L-amino acid (R01262, EC 2.3.2.2). Catalysed by gamma-glutamyltranspeptidase / glutathione hydrolase: NKOR_07600.
* R-S-Glutathione => R-S-Cysteinylglycine + L-Glutamate. R-S-Glutathione + H2O <=> R-S-Cysteinylglycine + L-Glutamate (R03916, EC 2.3.2.2). Catalysed by gamma-glutamyltranspeptidase / glutathione hydrolase: NKOR_07600.
* R-S-Cysteinylglycine => S-Substituted L-cysteine + Glycine. R-S-Cysteinylglycine + H2O <=> S-Substituted L-cysteine + Glycine (R04951, EC 3.4.11.1). Catalysed by leucyl aminopeptidase: NKOR_01325.

The pathway described above: Glutathione metabolism - Candidatus Nitrosopumilus koreensis
KEGG pathway nkr00480
Class: Metabolism > Metabolism of other amino acids
